# Inositol phosphate metabolism - Acididesulfobacillus acetoxydans
KEGG pathway aacx00562
Organism: Acididesulfobacillus acetoxydans (Prokaryotes > Bacteria > Clostridia > Acididesulfobacillus)
Genes are placed on KEGG's reference pathway by orthology. The organism may not use every step.
Class: Metabolism > Carbohydrate metabolism

Reactions:
1-Phosphatidyl-D-myo-inositol => Inositol 1-phosphate. 1-Phosphatidyl-D-myo-inositol + H2O <=> Inositol 1-phosphate + 1,2-Diacyl-sn-glycerol (R03332, EC 3.1.4.3). Catalysed by phospholipase C: DEACI_4196, DEACI_1042.
5-Deoxy-D-glucuronate <=> 2-Deoxy-5-keto-D-gluconic acid (R08503, EC 5.3.1.30). Catalysed by 5-deoxy-glucuronate isomerase: DEACI_4067, DEACI_4072.
3-Oxopropanoate => Acetyl-CoA. 3-Oxopropanoate + CoA + NAD+ <=> Acetyl-CoA + CO2 + NADH + H+ (R00705, EC 1.2.1.18, 1.2.1.27). Catalysed by malonate-semialdehyde dehydrogenase (acetylating) / methylmalonate-semialdehyde dehydrogenase: DEACI_1465, DEACI_1228.
3-Oxopropanoate => Acetyl-CoA. 3-Oxopropanoate + CoA + NADP+ <=> Acetyl-CoA + CO2 + NADPH + H+ (R00706, EC 1.2.1.18). Catalysed by malonate-semialdehyde dehydrogenase (acetylating) / methylmalonate-semialdehyde dehydrogenase: DEACI_1465, DEACI_1228.
Glycerone phosphate => D-Glyceraldehyde 3-phosphate. D-Glyceraldehyde 3-phosphate <=> Glycerone phosphate (R01015, EC 5.3.1.1). Catalysed by triosephosphate isomerase (TIM): DEACI_3891, DEACI_0307, DEACI_1408.
